# Protein homeostasis > protein quality control > ER Quality Control (ERQC) machinery > calnexin/calreticulin chaperone system > alpha-1,2 exomannosidase (MNL)

Organism: Coffea canephora
Source: MapMan bin assignment (PLAZA 5.0)

Genes assigned to this bin (2):
- Cc03_g04650
- Cc04_g13530

Identifier: 19.1.1.1.4
Parent bin: Protein homeostasis > protein quality control > ER Quality Control (ERQC) machinery > calnexin/calreticulin chaperone system
